# Protein biosynthesis > translation initiation > mRNA loading > eIF4F mRNA unwinding complex > component eIF4G

Organism: Oryza sativa Kitaake
Source: MapMan bin assignment (PLAZA 5.0)

Genes assigned to this bin (1):
- OsKitaake07g185600

Identifier: 17.4.2.3.2
Parent bin: Protein biosynthesis > translation initiation > mRNA loading > eIF4F mRNA unwinding complex
